Organism: Chryseobacterium glaciei. Proteins placed by automatic annotation (unreviewed entries).

Sub-pathway: CDP-diacylglycerol from sn-glycerol 3-phosphate
Step 3 of 3: phosphatidate cytidylyltransferase (EC 2.7.7.41). Genes: A0O34_08090 (A0A172XUG3), A0O34_12480 (A0A172XWB4)
  a 1,2-diacyl-sn-glycero-3-phosphate + CTP + H(+) = a CDP-1,2-diacyl-sn-glycerol + diphosphate [RHEA:16229]

Pathway: CDP-diacylglycerol biosynthesis (phospholipid metabolism) in Chryseobacterium glaciei.
